Monobactam biosynthesis - Heliomicrobium modesticaldum
KEGG pathway hmo00261
Organism: Heliomicrobium modesticaldum (Prokaryotes > Bacteria > Clostridia > Heliomicrobium)
Projected from a reference pathway through KEGG orthologs, so not all of it need apply to this organism.
Class: Metabolism > Biosynthesis of other secondary metabolites

[Reactions]
* L-Aspartate => 4-Phospho-L-aspartate. ATP + L-Aspartate <=> ADP + 4-Phospho-L-aspartate (R00480, EC 2.7.2.4). Catalysed by aspartate kinase: HM1_1939, HM1_2331.
* Sulfate => Adenylyl sulfate. ATP + Sulfate <=> Diphosphate + Adenylyl sulfate (R00529, EC 2.7.7.4). Catalysed by bifunctional enzyme CysN/CysC: cysNC (HM1_1168); sulfate adenylyltransferase subunit 2: cysD (HM1_1167).
* Pyruvate + L-Aspartate 4-semialdehyde => (2S,4S)-4-Hydroxy-2,3,4,5-tetrahydrodipicolinate. L-Aspartate 4-semialdehyde + Pyruvate <=> (2S,4S)-4-Hydroxy-2,3,4,5-tetrahydrodipicolinate + H2O (R10147, EC 4.3.3.7). Catalysed by 4-hydroxy-tetrahydrodipicolinate synthase: dapA (HM1_2332).
* (2S,4S)-4-Hydroxy-2,3,4,5-tetrahydrodipicolinate => 2,3,4,5-Tetrahydrodipicolinate. 2,3,4,5-Tetrahydrodipicolinate + NAD+ + H2O <=> (2S,4S)-4-Hydroxy-2,3,4,5-tetrahydrodipicolinate + NADH + H+ (R04198, EC 1.17.1.8). Catalysed by 4-hydroxy-tetrahydrodipicolinate reductase: dapB (HM1_2327).
* (2S,4S)-4-Hydroxy-2,3,4,5-tetrahydrodipicolinate => 2,3,4,5-Tetrahydrodipicolinate. 2,3,4,5-Tetrahydrodipicolinate + NADP+ + H2O <=> (2S,4S)-4-Hydroxy-2,3,4,5-tetrahydrodipicolinate + NADPH + H+ (R04199, EC 1.17.1.8). Catalysed by 4-hydroxy-tetrahydrodipicolinate reductase: dapB.

[Other genes on the map]
* asd (HM1_2330): aspartate-semialdehyde dehydrogenase [K00133; EC 1.2.1.11]
